A KEGG organism pathway
Organism: Phocoena sinus (vaquita) (Eukaryotes > Animals > Mammals > Artiodactyla)
Derived from the reference map by orthology, which does not show that the pathway is active here.

## Interactions and regulation (reference wiring, genes placed by orthology)
- Key: -> activation, -| inhibition, => induced expression, =| repressed expression, --- binding, -+- dissociation, ..> indirect effect, -/- lost interaction, ... state change.
- SHH -| PTCH1
- TP53 -/- CDKN1A; GADD45A/GADD45B/GADD45G; BAX; BAK1; DDB2; POLK
- SMO -> SUFU
- SUFU -/- GLI1/GLI2/GLI3
- GLI1/GLI2/GLI3 => BMP2/BMP4; HHIP; GLI1; PTCH1/PTCH2; WNT2B group (WNT2B, WNT2, WNT3, WNT3A, WNT4, WNT5B, WNT5A, WNT6, WNT7B, WNT7A, WNT8B, WNT8A, WNT9B, WNT9A, WNT10A, WNT10B, WNT11, WNT16, WNT1)
- WNT2B group -> FZD2 group (FZD2, FZD3, FZD4, FZD8, FZD5, FZD6, FZD7, FZD1, FZD10, FZD9)
- FZD2 group -> DVL1/DVL2/DVL3
- DVL1/DVL2/DVL3 -| GSK3B
- GSK3B -| CTNNB1
- CTNNB1 -> TCF7 group (TCF7, TCF7L1, TCF7L2, LEF1)
- KIF7 --- SUFU

## Genes
- WNT2B (116755450): protein Wnt-2b isoform X1 [K00182]
- WNT2 (116759451): protein Wnt-2 [K00182]
- WNT3 (116745869): proto-oncogene Wnt-3 [K00312]
- WNT3A (116751887): protein Wnt-3a [K00312]
- WNT4 (116754275): protein Wnt-4 isoform X1 [K00408]
- WNT5B (116760283): protein Wnt-5b [K00444]
- WNT5A (116761605): protein Wnt-5a isoform X1 [K00444]
- WNT6 (116756869): protein Wnt-6 [K00445]
- WNT7B (116759994): protein Wnt-7b isoform X1 [K00572]
- WNT7A (116761552): protein Wnt-7a [K00572]
- WNT8B (116741316): protein Wnt-8b [K00714]
- WNT8A (116751738): protein Wnt-8a [K00714]
- WNT9B (116746196): protein Wnt-9b [K01064]
- WNT9A (116751969): protein Wnt-9a [K01064]
- WNT10A (116756858): protein Wnt-10a [K01357]
- WNT10B (116759996): protein Wnt-10b isoform X1 [K01357]
- WNT11 (116758752): protein Wnt-11 isoform X1 [K01384]
- WNT16 (116759015): protein Wnt-16 [K01558]
- APC (116750639): adenomatous polyposis coli protein isoform X1 [K02085]
- APC2 (116750869): LOW QUALITY PROTEIN: adenomatous polyposis coli protein 2 [K02085]
- CTNNB1 (116761571): LOW QUALITY PROTEIN: catenin beta-1 [K02105]
- AXIN1 (116739932): axin-1 isoform X1 [K02157]
- BAX (116744670): apoptosis regulator BAX isoform X1 [K02159]
- FZD2 (116744946): frizzled-2 [K02235]
- FZD3 (116756139): frizzled-3 [K02329]
- DVL1 (116742332): LOW QUALITY PROTEIN: segment polarity protein dishevelled homolog DVL-1 [K02353]
- DVL2 (116745055): segment polarity protein dishevelled homolog DVL-2 isoform X1 [K02353]
- DVL3 (116752760): segment polarity protein dishevelled homolog DVL-3 isoform X1 [K02353]
- FZD4 (116758262): frizzled-4 [K02354]
- FZD8 (116749550): frizzled-8 [K02375]
- FZD5 (116756473): frizzled-5 [K02375]
- FZD6 (116742637): frizzled-6 isoform X1 [K02376]
- FZD7 (116757022): frizzled-7 [K02432]
- FZD1 (116759560): frizzled-1 [K02432]
- TCF7 (116752164): transcription factor 7 isoform X1 [K02620]
- FZD10 (116738939): LOW QUALITY PROTEIN: frizzled-10 [K02842]
- FZD9 (116740287): frizzled-9 [K02842]
- GSK3B (116752844): glycogen synthase kinase-3 beta isoform X1 [K03083; EC 2.7.11.26]
- WNT1 (116761039): LOW QUALITY PROTEIN: proto-oncogene Wnt-1 [K03209]
- POLK (116750717): DNA polymerase kappa [K03511; EC 2.7.7.7]
- AXIN2 (116746232): LOW QUALITY PROTEIN: axin-2 [K04385]
- GADD45A (116740948): growth arrest and DNA damage-inducible protein GADD45 alpha isoform X1 [K04402]
- GADD45B (116752262): growth arrest and DNA damage-inducible protein GADD45 beta [K04402]
- GADD45G (116756129): growth arrest and DNA damage-inducible protein GADD45 gamma [K04402]
- TP53 (116745739): cellular tumor antigen p53 [K04451]
- TCF7L1 (116764402): transcription factor 7-like 1 [K04490]
- TCF7L2 (116741601): transcription factor 7-like 2 isoform X1 [K04491]
- LEF1 (116753891): lymphoid enhancer-binding factor 1 isoform X1 [K04492]
- BMP4 (116749741): bone morphogenetic protein 4 [K04662]
- PTCH1 (116755916): protein patched homolog 1 isoform X1 [K06225]
- SMO (116759667): smoothened homolog [K06226]
- SUFU (116741201): suppressor of fused homolog isoform X1 [K06229]
- GLI3 (116759841): transcriptional activator GLI3 [K06230]
- HHIP (116754618): hedgehog-interacting protein isoform X1 [K06231]
- CDKN1A (116762584): cyclin-dependent kinase inhibitor 1 isoform X1 [K06625]
- DDB2 (116757742): DNA damage-binding protein 2 isoform X1 [K10140]
- PTCH2 (116744043): protein patched homolog 2 isoform X1 [K11101]
- SHH (116759433): sonic hedgehog protein [K11988]
- BAK1 (116762061): bcl-2 homologous antagonist/killer isoform X1 [K14021]
- GLI1 (116760105): zinc finger protein GLI1 isoform X1 [K16797]
- GLI2 (116757046): zinc finger protein GLI2 [K16798]
- KIF7 (116749658): kinesin-like protein KIF7 isoform X1 [K18806]
- BMP2 (116740858): bone morphogenetic protein 2 isoform X1 [K21283]

This pathway is Basal cell carcinoma - Phocoena sinus (vaquita).
KEGG pathway psiu05217
Class: Human Diseases > Cancer: specific types

Cancer of the skin is the most common cancer in Caucasians and basal cell carcinomas (BCC) account for 90% of all skin cancers. The vast majority of BCC cases are sporadic, though there is a rare familial syndrome basal cell nevus syndrome (BCNS, or Gorlin syndrome) that predisposes to development of BCC. In addition, there is strong epidemiological and genetic evidence that demonstrates UV exposure as a risk factor of prime importance. The development of basal cell carcinoma is associated with constitutive activation of sonic hedgehog signaling. The mutations in SMOH, PTCH1, and SHH in BCCs result in continuous activation of target genes. At a cellular level, sonic hedgehog signaling promotes cell proliferation. Mutations in TP53 are also found with high frequency (>50%) in sporadic BCC.
